A KEGG organism pathway
Organism: Bordetella flabilis (Prokaryotes > Bacteria > Betaproteobacteria > Bordetella)
Genes are placed on KEGG's reference pathway by orthology. The organism may not use every step.

[Reaction sequence 1 (genes listed for only part of it)]
Step 1: D-Ribulose 1,5-bisphosphate => 2-Phosphoglycolate + 3-Phospho-D-glycerate. Reaction R03140. No gene is listed for this step.
Step 2: 2-Phosphoglycolate => Glycolate. 2-Phosphoglycolate + H2O <=> Glycolate + Orthophosphate (R01334, EC 3.1.3.18). Catalysed by phosphoglycolate phosphatase: BAU07_03415, BAU07_18300, BAU07_24055.
Step 3: Glycolate + Oxygen <=> Glyoxylate + Hydrogen peroxide (R00475, EC 1.1.3.15). Catalysed by glycolate dehydrogenase FAD-linked subunit: BAU07_09480; glycolate dehydrogenase FAD-binding subunit: BAU07_09485; glycolate dehydrogenase iron-sulfur subunit: BAU07_09490.
Step 4: Hydrogen peroxide => Oxygen. 2 Hydrogen peroxide <=> Oxygen + 2 H2O (R00009, EC 1.11.1.6). Catalysed by catalase: BAU07_01305, BAU07_10650.
Step 5: From the product of step 3: Glyoxylate + L-Glutamate => 2-Oxoglutarate + Glycine. Glycine + 2-Oxoglutarate <=> Glyoxylate + L-Glutamate (R00372, EC 2.6.1.44, 2.6.1.-). Catalysed by alanine-glyoxylate transaminase / serine-glyoxylate transaminase / serine-pyruvate transaminase: BAU07_12140; 2-aminoadipate transaminase: BAU07_24485, BAU07_25105.
Alternative to step 5: Glyoxylate => Glycine. L-Alanine + Glyoxylate <=> Pyruvate + Glycine (R00369, EC 2.6.1.44, 2.6.1.-). Catalysed by alanine-glyoxylate transaminase / serine-glyoxylate transaminase / serine-pyruvate transaminase: BAU07_12140; 2-aminoadipate transaminase: BAU07_24485, BAU07_25105.
Step 6: Glycine => L-Serine. 5,10-Methylenetetrahydrofolate + Glycine + H2O <=> Tetrahydrofolate + L-Serine (R00945, EC 2.1.2.1). Catalysed by glycine hydroxymethyltransferase: glyA (BAU07_22620).
Step 7: L-Serine + Glyoxylate <=> Hydroxypyruvate + Glycine (R00588, EC 2.6.1.45). Catalysed by alanine-glyoxylate transaminase / serine-glyoxylate transaminase / serine-pyruvate transaminase: BAU07_12140.
Step 8: Hydroxypyruvate => D-Glycerate. D-Glycerate + NAD+ <=> Hydroxypyruvate + NADH + H+ (R01388, EC 1.1.1.26, 1.1.1.81). Catalysed by glyoxylate reductase: BAU07_22125; glyoxylate/hydroxypyruvate reductase: BAU07_05805. Alternatively: D-Glycerate + NADP+ <=> Hydroxypyruvate + NADPH + H+ (R01392, EC 1.1.1.79, 1.1.1.81). Catalysed by glyoxylate/hydroxypyruvate reductase: BAU07_05805.
Step 9: D-Glycerate => 3-Phospho-D-glycerate. Reaction R01514. No gene is listed for this step.
Step 10: From the product of step 7: Glycine => Ammonia. Glycine + Tetrahydrofolate + NAD+ <=> 5,10-Methylenetetrahydrofolate + Ammonia + CO2 + NADH + H+ (R01221, EC 1.4.1.27). Catalysed by glycine cleavage system P protein (glycine dehydrogenase): BAU07_02650; dihydrolipoyl dehydrogenase: BAU07_08005, BAU07_15485, BAU07_15530; glycine cleavage system T protein (aminomethyltransferase): gcvT (BAU07_02640); glycine cleavage system H protein: BAU07_02645.

[Reaction sequence 2 (genes listed for only part of it)]
Step 1: Oxaloacetate + Acetyl-CoA <=> Citrate. Citrate + CoA <=> Acetyl-CoA + H2O + Oxaloacetate (R00351, EC 2.3.3.1, 2.3.3.5). Catalysed by citrate synthase: BAU07_01125, BAU07_06730, BAU07_07980; 2-methylcitrate synthase: BAU07_07935.
Step 2: Citrate <=> cis-Aconitate. Citrate <=> cis-Aconitate + H2O (R01325, EC 4.2.1.3). Catalysed by aconitate hydratase 2 / 2-methylisocitrate dehydratase: BAU07_07825; aconitate hydratase A / 2-methylisocitrate dehydratase: BAU07_05505, BAU07_18420.
Step 3: cis-Aconitate <=> Isocitrate. Isocitrate <=> cis-Aconitate + H2O (R01900, EC 4.2.1.3). Catalysed by aconitate hydratase 2 / 2-methylisocitrate dehydratase: BAU07_07825; aconitate hydratase A / 2-methylisocitrate dehydratase: BAU07_05505, BAU07_18420.
Step 4: Isocitrate => Oxalosuccinate. Isocitrate + NADP+ <=> Oxalosuccinate + NADPH + H+ (R01899, EC 1.1.1.42). Catalysed by isocitrate dehydrogenase: BAU07_01290, BAU07_06815.
Step 5: Oxalosuccinate => 2-Oxoglutarate. Oxalosuccinate <=> 2-Oxoglutarate + CO2 (R00268, EC 1.1.1.42). Catalysed by isocitrate dehydrogenase: BAU07_01290, BAU07_06815.
Step 6: 2-Oxoglutarate => L-Glutamate. L-Glutamate + NADP+ + H2O <=> 2-Oxoglutarate + Ammonia + NADPH + H+ (R00248, EC 1.4.1.3). Catalysed by glutamate dehydrogenase (NAD(P)+): BAU07_11550.
Step 7: L-Glutamate => L-threo-3-Methylaspartate. Reaction R00262. No gene is listed for this step.
Step 8: L-threo-3-Methylaspartate => Mesaconate. L-threo-3-Methylaspartate <=> Mesaconate + Ammonia (R03696, EC 4.3.1.2). Catalysed by methylaspartate ammonia-lyase: BAU07_20575.
Step 9: Mesaconate => 2-Methylfumaryl-CoA. Reaction R10904. No gene is listed for this step.
Step 10: 2-Methylfumaryl-CoA => L-erythro-3-Methylmalyl-CoA. Reaction R05076. No gene is listed for this step.
Step 11: L-erythro-3-Methylmalyl-CoA => Glyoxylate. Propanoyl-CoA + Glyoxylate <=> L-erythro-3-Methylmalyl-CoA (R00934, EC 4.1.3.24). Catalysed by malyl-CoA/(S)-citramalyl-CoA lyase: BAU07_25025.
Step 12: Glyoxylate + Acetyl-CoA <=> L-Malyl-CoA. L-Malyl-CoA <=> Acetyl-CoA + Glyoxylate (R00473, EC 4.1.3.24). Catalysed by malyl-CoA/(S)-citramalyl-CoA lyase: BAU07_25025.
Step 13: L-Malyl-CoA => (S)-Malate. Reaction R10612. No gene is listed for this step.
Step 14: (S)-Malate <=> Oxaloacetate. (S)-Malate + NAD+ <=> Oxaloacetate + NADH + H+ (R00342, EC 1.1.1.37). Catalysed by malate dehydrogenase: BAU07_07945.

[Further reactions]
Acetyl-CoA => Acetoacetyl-CoA. 2 Acetyl-CoA <=> CoA + Acetoacetyl-CoA (R00238, EC 2.3.1.9). Catalysed by acetyl-CoA C-acetyltransferase: BAU07_00385, BAU07_02215, BAU07_02360, BAU07_17795.
Acetoacetyl-CoA => (R)-3-Hydroxybutanoyl-CoA. (R)-3-Hydroxybutanoyl-CoA + NADP+ <=> Acetoacetyl-CoA + NADPH + H+ (R01977, EC 1.1.1.36). Catalysed by acetoacetyl-CoA reductase: BAU07_08065.
(R)-3-Hydroxybutanoyl-CoA => Crotonoyl-CoA. (R)-3-Hydroxybutanoyl-CoA <=> Crotonoyl-CoA + H2O (R03027, EC 4.2.1.55). Catalysed by 3-hydroxybutyryl-CoA dehydratase: BAU07_01265, BAU07_01270.
(S)-Malate <=> Glyoxylate. (S)-Malate + CoA <=> Acetyl-CoA + H2O + Glyoxylate (R00472, EC 2.3.3.9). Catalysed by malate synthase: BAU07_17565.
Formate <=> CO2. Formate + NAD+ <=> H+ + CO2 + NADH (R00519, EC 1.17.1.9). Catalysed by formate dehydrogenase major subunit: BAU07_21970; formate dehydrogenase iron-sulfur subunit: BAU07_21965; formate dehydrogenase subunit delta: BAU07_21980; formate dehydrogenase subunit gamma: BAU07_21960.
Glycolate <=> Glyoxylate. Glycolate + NADP+ <=> Glyoxylate + NADPH + H+ (R00465, EC 1.1.1.79). Catalysed by glyoxylate/hydroxypyruvate reductase: BAU07_05805.
Glycolate => Glyoxylate. Glycolate + Acceptor <=> Glyoxylate + Reduced acceptor (R00476, EC 1.1.99.14). Catalysed by glycolate dehydrogenase FAD-linked subunit: BAU07_09480; glycolate dehydrogenase FAD-binding subunit: BAU07_09485; glycolate dehydrogenase iron-sulfur subunit: BAU07_09490.
Glycolate <=> Glyoxylate. Glycolate + NAD+ <=> Glyoxylate + NADH + H+ (R00717, EC 1.1.1.26). Catalysed by glyoxylate reductase: BAU07_22125.
L-Glutamate => L-Glutamine. ATP + L-Glutamate + Ammonia <=> ADP + Orthophosphate + L-Glutamine (R00253, EC 6.3.1.2). Catalysed by glutamine synthetase: BAU07_11890, BAU07_25865.
D-Glycerate <=> 2-Hydroxy-3-oxopropanoate. D-Glycerate + NAD+ <=> 2-Hydroxy-3-oxopropanoate + NADH + H+ (R01745, EC 1.1.1.60). Catalysed by 2-hydroxy-3-oxopropionate reductase: BAU07_01080.
D-Glycerate <=> 2-Hydroxy-3-oxopropanoate. D-Glycerate + NADP+ <=> 2-Hydroxy-3-oxopropanoate + NADPH + H+ (R01747, EC 1.1.1.60). Catalysed by 2-hydroxy-3-oxopropionate reductase: BAU07_01080.
D-Glycerate => 2-Phospho-D-glycerate. D-Glycerate + ATP <=> 2-Phospho-D-glycerate + ADP (R08572, EC 2.7.1.165). Catalysed by glycerate 2-kinase: BAU07_20330.
Acetate => Acetyl-CoA. ATP + Acetate + CoA <=> AMP + Diphosphate + Acetyl-CoA (R00235, EC 6.2.1.1). Catalysed by acetyl-CoA synthetase: BAU07_17935, BAU07_18090.
(R,R)-Tartaric acid <=> Oxaloacetate. (R,R)-Tartaric acid <=> Oxaloacetate + H2O (R00339, EC 4.2.1.32). Catalysed by L(+)-tartrate dehydratase beta subunit: BAU07_19095.
4-Hydroxy-2-oxoglutarate <=> Pyruvate + Glyoxylate (R00470, EC 4.1.3.42). Catalysed by 2-dehydro-3-deoxyphosphogluconate aldolase / (4S)-4-hydroxy-2-oxoglutarate aldolase: BAU07_21070.
N-Formylderivatives => Formate. N-Formyl-L-glutamate + H2O <=> Formate + L-Glutamate (R00525, EC 3.5.1.68). Catalysed by N-formylglutamate deformylase: BAU07_04165.
N-Formylderivatives => Formate. 10-Formyltetrahydrofolate + H2O <=> Formate + Tetrahydrofolate (R00944, EC 3.5.1.10). Catalysed by formyltetrahydrofolate deformylase: BAU07_21135, BAU07_25340.
meso-Tartaric acid <=> 2-Hydroxy-3-oxosuccinate. meso-Tartaric acid + NAD+ <=> 2-Hydroxy-3-oxosuccinate + NADH + H+ (R02545, EC 1.1.1.93). Catalysed by tartrate dehydrogenase/decarboxylase / D-malate dehydrogenase: BAU07_09395, BAU07_14015, BAU07_23995.
(R,R)-Tartaric acid <=> 2-Hydroxy-3-oxosuccinate. (R,R)-Tartaric acid + NAD+ <=> 2-Hydroxy-3-oxosuccinate + NADH + H+ (R06180, EC 1.1.1.93). Catalysed by tartrate dehydrogenase/decarboxylase / D-malate dehydrogenase: BAU07_09395, BAU07_14015, BAU07_23995.

Name of this pathway: Glyoxylate and dicarboxylate metabolism - Bordetella flabilis
KEGG pathway bfz00630
Class: Metabolism > Carbohydrate metabolism

[Modules complete in this genome]
Glycine cleavage system (M00621)
